Protoporphyrin-IX biosynthesis in Podilymbus podiceps

Class: Porphyrin-containing compound metabolism. Proteins placed by automatic annotation (unreviewed entries).

Sub-pathway: 5-aminolevulinate from glycine
Step 1 of 1: 5-aminolevulinate synthase (EC 2.3.1.37). Genes: Alas1 (PODPOD_R13416, A0A7L0SRB9)
  succinyl-CoA + glycine + H(+) = 5-aminolevulinate + CO2 + CoA [RHEA:12921]

Sub-pathway: coproporphyrinogen-III from 5-aminolevulinate
Step 1 of 4: porphobilinogen synthase (EC 4.2.1.24). Genes: Alad (PODPOD_R09096, A0A7L0SMY6)
  2 5-aminolevulinate = porphobilinogen + 2 H2O + H(+) [RHEA:24064]
Step 2 of 4: hydroxymethylbilane synthase (EC 2.5.1.61). Genes: Hmbs (PODPOD_R00924, A0A7L0TCN7)
  4 porphobilinogen + H2O = hydroxymethylbilane + 4 NH4(+) [RHEA:13185]
Step 3 of 4: uroporphyrinogen-III synthase (EC 4.2.1.75). Genes: Uros (PODPOD_R12693, A0A7L0SHA9)
  hydroxymethylbilane = uroporphyrinogen III + H2O [RHEA:18965]
Step 4 of 4: uroporphyrinogen decarboxylase (EC 4.1.1.37). Genes: Urod (PODPOD_R12234, A0A7L0SN18)
  uroporphyrinogen III + 4 H(+) = coproporphyrinogen III + 4 CO2 [RHEA:19865]
  uroporphyrinogen I + 4 H(+) = coproporphyrinogen I + 4 CO2 [RHEA:31239]

Sub-pathway: protoporphyrinogen-IX from coproporphyrinogen-III (O2 route)
Step 1 of 1: coproporphyrinogen oxidase (EC 1.3.3.3). Genes: Cpox (PODPOD_R05439, A0A7L0T3B6)
  coproporphyrinogen III + O2 + 2 H(+) = protoporphyrinogen IX + 2 CO2 + 2 H2O [RHEA:18257]
